Cytokinins 9-N-glucoside biosynthesis

Organism: Arabidopsis thaliana
Source: Plant Reactome R-ATH-1119375; GO: cytokinin biosynthetic process (GO:0009691)

Inferred computationally, by protein orthology, from the curated rice pathway; names of forms and residue numbers follow that pathway's proteins.

Parent pathway: Hormone signaling, transport, and metabolism

Steps (the source gives no order):

Step 1. trans-zeatin+UDP-D-glucose->trans-zeatin-9-N-glucoside+UDP
Inputs: trans-zeatin + UDP-Glc
Outputs: trans-zeatin-9-N-glucoside + UDP
Location: cytosol
Where:
  UDP-Glc = UDP-alpha-D-glucose(2-)
  trans-zeatin-9-N-glucoside = 9-(alpha-D-glucosyl)-trans-zeatin

Step 2. dihydrozeatin+UDP-D-glucose->dihydrozeatin-9-N-glucoside+UDP
Inputs: dihydrozeatin + UDP-Glc
Outputs: dihydrozeatin-9-N-glucoside + UDP
Location: cytosol
Where:
  dihydrozeatin-9-N-glucoside = 9-(alpha-D-glucosyl)dihydrozeatin

Step 3. isopentenyladenine+UDP-D-glucose->isopentenyladenine-9-N-glucoside+UDP
Inputs: isopentenyladenine + UDP-Glc
Outputs: isopentenyladenine-9-N-glucoside + UDP
Location: cytosol
Catalyst: UDP glucosyltransferase, hexosyltransferase activity (EC 2.4.1)
Where:
  isopentenyladenine = N(6)-dimethylallyladenine
  isopentenyladenine-9-N-glucoside = 9-(alpha-D-glucosyl)-N(6)-isopentenyladenine
  UDP glucosyltransferase = any of Homologues of cytokinin-N-glucosyltransferase (LOC_OS07G13800.1), Homologues of UDP-glucoronosyl and UDP-glucosyl transferase domain containing protein (LOC_OS07G13770.1), UGT73D1
  Homologues of cytokinin-N-glucosyltransferase (LOC_OS07G13800.1) = any of AT3G46650, AT5G05890, UGT76E11, UGT76C2, AT3G46690, AT5G05900, UGT76E12, UGT76E1, UGT76D1, AT3G46720, AT3G55710, AT5G38040, AT5G38010, AT3G55700, AT3G46680, AT5G05880, UGT76C1, UGT76E2, AT3G46700, UGT76B1
  Homologues of UDP-glucoronosyl and UDP-glucosyl transferase domain containing protein (LOC_OS07G13770.1) = any of AT3G55710, AT3G46720, UGT76D1, UGT76E11, AT5G38040, AT3G46690, UGT76C2, AT5G38010, AT3G55700, AT5G05890, AT5G05880, UGT76E1, AT5G05900, UGT76C1, UGT76E12, UGT76E2, AT3G46700, UGT76B1

Step 4. benzyladenine+UDP-D-glucose->benzyladenine-9-N-glucoside+UDP
Inputs: benzyladenine + UDP-Glc
Outputs: benzyladenine-9-N-glucoside + UDP
Location: cytosol
Where:
  benzyladenine = N-benzyladenine
  benzyladenine-9-N-glucoside = N-benzyl-9-(alpha-D-glucosyl)adenine

Step 5. kinetin+UDP-D-glucose->kinetin-9-N-glucoside+UDP
Inputs: kinetin + UDP-Glc
Outputs: kinetin-9-N-glucoside + UDP
Location: cytosol
Where:
  kinetin-9-N-glucoside = 9-(alpha-D-glucosyl)kinetin

Step 6. cis-zeatin+UDP-D-glucose->cis-zeatin-9-N-glucoside+UDP
Inputs: cis-zeatin + UDP-Glc
Outputs: cis-zeatin-9-N-glucoside + UDP
Location: cytosol
Where:
  cis-zeatin-9-N-glucoside = 9-(alpha-D-glucosyl)-cis-zeatin

Participating genes (21): AT3G46650, AT3G46680, AT3G46690, AT3G46700, AT3G46720, AT3G55700, AT3G55710, AT5G05880, AT5G05890, AT5G05900, AT5G38010, AT5G38040, UGT73D1, UGT76B1, UGT76C1, UGT76C2, UGT76D1, UGT76E1, UGT76E11, UGT76E12, UGT76E2